Protein translocation > chloroplast > inner envelope TIC translocation system > TIC-20 complex
Hordeum vulgare, MapMan bin assignment (PLAZA 5.0)

Identifier: 23.1.3.1
Parent bin: Protein translocation > chloroplast > inner envelope TIC translocation system
Child terms with annotated genes: Protein translocation > chloroplast > inner envelope TIC translocation system > TIC-20 complex > component Tic20-I/IV (2)

Protein translocation > chloroplast > inner envelope TIC translocation system > TIC-20 complex > component Tic20-I/IV (2):
- Horvu_MOREX_6H01G335900
- Horvu_MOREX_2H01G261100
